Organism: Arabidopsis thaliana
Source: MapMan bin assignment (Mercator4 X4, Ensembl Plants 39)

Precursor Z (2):
- CNX2 (cofactor of nitrate reductase and xanthine dehydrogenase 2)
- CNX3 (cofactor of nitrate reductase and xanthine dehydrogenase 3)

Molybdopterin (3):
AT2G43760 CNX5 CNX7

Ion insertion (1):
B73

Modification (1):
- ABA3 (molybdenum cofactor sulfurase (LOS5) (ABA3))

MapMan bin: Coenzyme metabolism > molybdenum cofactor synthesis
Identifier: 7.1
Parent bin: Coenzyme metabolism
Child terms with annotated genes: Coenzyme metabolism > molybdenum cofactor synthesis > precursor Z synthesis (2); Coenzyme metabolism > molybdenum cofactor synthesis > molybdopterin synthesis (3); Coenzyme metabolism > molybdenum cofactor synthesis > molybdenum ion insertion (1); Coenzyme metabolism > molybdenum cofactor synthesis > modification (1)
